MapMan bin: Vesicle trafficking > post-Golgi trafficking > vesicle tethering > RAB5-RAB7-dependent pathway > RAB5 canonical effector (EREX)
Species: Oropetium thomaeum
Database: MapMan bin assignment (PLAZA 5.0)
Identifier: 22.3.4.5.3
Parent bin: Vesicle trafficking > post-Golgi trafficking > vesicle tethering > RAB5-RAB7-dependent pathway

Genes assigned to this bin (1):
- Ot_Chr2_g15796
